Organism: Heterostelium album PN500. Proteins placed by automatic annotation (unreviewed entries).

Other members. Genes: PPL_01442 (D3AZA2), PPL_01443 (D3AZA3), culE (PPL_01641, D3B027), PPL_02203 (D3B1M9), PPL_02262 (D3B1T8), PPL_02269 (D3B1U5), PPL_02308 (D3B1Y3), PPL_02309 (D3B1Y4), culA (PPL_02733, D3B2W9), PPL_03103 (D3B3Y2), culD (PPL_03735, D3B6I7), prp19 (PPL_04257, D3B725), fpaA (PPL_04351, D3B7B4), PPL_05414 (D3BA40), anapc5 (PPL_05453, D3BA78), PPL_05666 (D3BAT5), PPL_05834 (D3BBG6), PPL_05909 (D3BBP0), PPL_05931 (D3BBR2), PPL_05992 (D3BBX2), anapc2 (PPL_06886, D3BDT3), PPL_07095 (D3BED8), rnf160 (PPL_07605, D3BGF4), culC (PPL_07999, D3BHJ6), PPL_08722 (D3BJJ5), PPL_09154 (D3BKS2), culB (PPL_09235, D3BL03), PPL_12455 (D3BMN2), nosA (PPL_09753, D3BNZ1), PPL_10006 (D3BPW2), PPL_10007 (D3BPW3), uae1 (PPL_10018, D3BPX4), PPL_10066 (D3BQ83), PPL_11354 (D3BT62), bre1 (PPL_11808, D3BUI7)

Pathway: protein ubiquitination (protein modification) in Heterostelium album PN500.
